EMBL GEMs Arsenicibacter rosenii SM 1: genome-scale metabolic model of Arsenicibacter rosenii SM 1
Built automatically with CarveMe from the RefSeq genome (Machado et al. 2018, PMID 30192979).

The model has 1678 reactions, 1203 metabolites and 780 genes. Metabolites by compartment: cytosol 855, periplasm 192, extracellular space 156.
The model file names no subsystems; reactions are grouped by the subsystem or pathway that their identifiers have in BiGG, VMH, KEGG or MetaCyc, so a group may be only a fragment of its pathway.

Subsystems (reactions, genes):
- Exchange and demand reactions: 156, 0
- Cell Envelope Biosynthesis: 125, 46
- Cofactor and Prosthetic Group Biosynthesis: 115, 103
- Transport, Inner Membrane: 113, 47
- Glycerophospholipid metabolism: 103, 16
- Alternate Carbon Metabolism: 101, 88
- Nucleotide Salvage Pathway: 90, 46
- Transport, Outer Membrane Porin: 76, 4
- Transport: 57, 28
- Membrane Lipid Metabolism: 52, 25
- Lipopolysaccharide Biosynthesis / Recycling: 50, 27
- Transport, extracellular: 40, 22
- Murein Recycling: 31, 17
- Arginine and proline metabolism: 29, 25
- Inorganic Ion Transport and Metabolism: 25, 16
- Methionine Metabolism: 23, 19
- Transport, Outer Membrane: 22, 10
- Purine and Pyrimidine Biosynthesis: 22, 22
- Glycolysis / Gluconeogenesis: 21, 25
- Tyrosine, Tryptophan, and Phenylalanine Metabolism: 19, 25
- Valine, leucine, and isoleucine metabolism: 17, 16
- Lysine metabolism: 16, 9
- Reactions with no subsystem: 16, 13
- Murein Biosynthesis: 13, 7
- Cysteine Metabolism: 13, 17
- Pentose phosphate pathway: 13, 18
- Citric Acid Cycle: 12, 15
- Folate Metabolism: 12, 11
- Threonine and Lysine Metabolism: 12, 17
- Oxidative Phosphorylation: 11, 22
- Aromatic Compounds Degradation, B Ketoadipate pathway: 10, 6
- Histidine metabolism: 10, 13
- Membrane Metabolism: 10, 1
- Amino acids and related molecules: 9, 6
- 4 hydroxyphenylacetate catabolism: 8, 5
- Nitrogen metabolism: 8, 6
- Alanine and Aspartate Metabolism: 8, 13
- Glycine and Serine Metabolism: 8, 10
- Lipids: 7, 7
- Tyrosine metabolism: 6, 4
- Aromatic Compound degradation: 6, 5
- Vitamins and Cofactor Biosynthesis: 6, 4
- Pyruvate metabolism: 6, 6
- Amino Acid Metabolism: 6, 6
- Glutamate metabolism: 6, 8
- NAD Metabolism: 6, 4
- Carbohydrates and related molecules: 5, 5
- Methylglyoxal Metabolism: 5, 5
- Valine, leucine and isoleucine degradation: 5, 3
- Lysine biosynthesis: 4, 3
- Nucleotide Metabolism: 4, 5
- Sulfur metabolism: 4, 4
- Starch and sucrose metabolism: 4, 5
- Fatty Acid Metabolism: 4, 1
- Fatty acid synthesis: 4, 2
- Anaplerotic Reactions: 4, 7
- Aromatic Acid Breakdown: 3, 2
- Fatty Acid Degradation: 3, 5
- Riboflavin metabolism: 3, 3
- Nucleotides and nucleic acids: 3, 5
- TCA cycle: 3, 6
- Other Amino Acid Metabolism: 3, 3
- Pyrimidine metabolism: 3, 3
- Fatty acid activation: 3, 2
- Energy Metabolism: 3, 2
- Central Metabolism: 3, 9
- Glycine, serine, alanine, and threonine metabolism: 3, 2
- Glyoxylate Metabolism: 3, 2
- Propanoate metabolism: 2, 3
- Nucleotides: 2, 3
- Glycerolipid metabolism: 2, 4
- Redox Metabolism: 2, 2
- Alternate Carbon and Nitrogen source, Amines and Polyamines Metabolism: 2, 1
- Butanoate metabolism: 2, 3
- cyanophycin metabolism: 2, 2
- Membrane bioenergetics: 2, 1
- Folate biosynthesis: 2, 3
- Terpenoid backbone biosynthesis: 2, 1
- Photosynthesis: 2, 1
- Galactose metabolism: 2, 1
- Xylan Metabolism: 2, 2
- Glucan Metabolism: 2, 2
- Glyoxylate and dicarboxylate metabolism: 2, 3
- Glutathione metabolism: 2, 3
- Biomass and maintenance functions: 2, 3
- Gluconeogenesis: 2, 1
- Respiration: 2, 2
- Fructose and mannose metabolism: 2, 4
- Ubiquinone and other terpenoid-quinone biosynthesis: 1, 1
- Benzoate degradation: 1, 1
- Urea cycle and metabolism of amino groups: 1, 1
- IMP Biosynthesis: 1, 2
- Starch metabolism: 1, 1
- Phenylalanine, tyrosine and tryptophan biosynthesis: 1, 2
- Transport, ABC system: 1, 0
- Purine metabolism: 1, 1
- UTP/CTP de novo Synthesis: 1, 1
- Tetrahydrobiopterin: 1, 1
- Methane metabolism: 1, 2
- Glycolysis: 1, 2
- Putative Transporters: 1, 0
- Glycogen Metabolism: 1, 1
- Citrate cycle (TCA cycle): 1, 1
- ICIT transport: 1, 1
- Fatty acid elongation: 1, 2
- Respiratory chain: 1, 1
- Laminarine Metabolism: 1, 1
- Polyprenyl Metabolism: 1, 0
- 1 2 Propanediol Catabolism: 1, 0
- Other: 1, 0
- Nitrite metabolism: 1, 1
- Homogentisate Pathway: 1, 1
- Vitamin B6 metabolism: 1, 1
- Pyridoxine Metabolism: 1, 1
- Alternate Carbon source: 1, 0
- Secondary transporters: 1, 0
- Glycogen and sucrose metabolism: 1, 1
- Phosphate and sulfur: 1, 1
- Lipopolysaccharide biosynthesis: 1, 1
- Cofactor and Prosthetic Group Metabolism: 1, 6
- Thiamine metabolism: 1, 1
- Tryptophan metabolism: 1, 1

Biomass reaction Biomass reaction: 0.000215957 10-Formyltetrahydrofolate + 0.497466 L-Alanine + 0.000215957 S-Adenosyl-L-methionine + 0.286451 L-Arginine + 0.233442 L-Asparagine + 0.233442 L-Aspartate + 52.4155 ATP + 0.00504062 Calcium + 0.00504062 Chloride + 0.000557809 Coenzyme A + 9.68419e-05 Co2+ + 0.129292 CTP + 0.000686609 Cu2+ + 0.0886878 L-Cysteine + 0.0253397 DATP + 0.0261638 DCTP + 0.0261638 DGTP + 0.0253397 DTTP + 0.000215957 Flavin adenine dinucleotide oxidized + 0.00650293 Fe2+ + 0.00756142 Fe3+ + 0.254849 L-Glutamine + 0.254849 L-Glutamate + 0.59329 Glycine + 0.208303 GTP + 47.0666 H2O + 0.0917461 L-Histidine + 0.281354 L-Isoleucine + 0.189029 Potassium + 0.436303 L-Leucine + 0.332324 L-Lysine + 0.148832 L-Methionine + 0.00840103 Magnesium + 0.000215957 5,10-Methylenetetrahydrofolate + 0.000669178 Mn2+ + 9.68419e-05 Menaquinol 8 + 0.00177318 Nicotinamide adenine dinucleotide + 0.000432883 Nicotinamide adenine dinucleotide phosphate + 0.179414 L-Phenylalanine + 0.214074 L-Proline + 0.000215957 Pyridoxal 5'-phosphate + 0.000215957 Riboflavin + 0.208977 L-Serine + 0.004201 Sulfate + 0.000215957 5,6,7,8-Tetrahydrofolate + 0.000215957 Thiamine diphosphate + 0.245675 L-Threonine + 0.0550478 L-Tryptophan + 0.133541 L-Tyrosine + 0.0968419 Undecaprenyl-diphospho-N-acetylmuramoyl-(N-acetylglucosamine)-L-ala-D-glu-meso-2,6-diaminopimeloyl-D-ala-D-ala + 0.139553 UTP + 0.409798 L-Valine + 0.000330231 Zinc => 52.2462 ADP + 52.2462 H+ + 52.242 Phosphate + 0.749462 Diphosphate